Organism: Desulfocicer vacuolatum DSM 3385. Proteins placed by automatic annotation (unreviewed entries).

Sub-pathway: (R)-pantoate from 3-methyl-2-oxobutanoate
Step 1 of 2: 3-methyl-2-oxobutanoate hydroxymethyltransferase (EC 2.1.2.11). Genes: panB (SAMN02746065_104164, A0A1W2A5U0)
  (6R)-5,10-methylene-5,6,7,8-tetrahydrofolate + 3-methyl-2-oxobutanoate + H2O = 2-dehydropantoate + (6S)-5,6,7,8-tetrahydrofolate [RHEA:11824]

Sub-pathway: (R)-pantothenate from (R)-pantoate and beta-alanine
Step 1 of 1: pantoate--beta-alanine ligase (AMP-forming) (EC 6.3.2.1). Genes: panC (SAMN02746065_1361, A0A1W2EP77)
  (R)-pantoate + beta-alanine + ATP = (R)-pantothenate + AMP + diphosphate + H(+) [RHEA:10912]

Pathway: (R)-pantothenate biosynthesis (cofactor biosynthesis) in Desulfocicer vacuolatum DSM 3385.
